A KEGG organism pathway
Organism: Thermosphaera chiliense (Prokaryotes > Archaea > Thermoproteota > Thermosphaera)
The steps and any description are KEGG's general ones. This genome's genes are matched to them by orthology.
Only part of this genome's gene assignments is listed here.

Genes
* rpoA2 (IMZ38_00360): DNA-directed RNA polymerase subunit A" [K03042; EC 2.7.7.6]
* IMZ38_01040: DNA-directed RNA polymerase subunit G [K03052; EC 2.7.7.6]

The pathway described above: RNA polymerase - Thermosphaera chiliense
KEGG pathway tcs03020
Class: Genetic Information Processing > Transcription
